Histidine metabolism in Arthrospira platensis NIES 39
Subsystem of EMBL GEMs Arthrospira platensis NIES 39, a genome-scale metabolic model of Arthrospira platensis NIES 39. It holds 10 reactions and 9 genes.
The model file names no subsystems; reactions are grouped by the subsystem or pathway that their identifiers have in BiGG, VMH, KEGG or MetaCyc, so a group may be only a fragment of its pathway.

1. Phosphoribosylpyrophosphate synthetase, EC 2.7.6.1
   ATP + Alpha-D-Ribose 5-phosphate ⇌ AMP + H+ + 5-Phospho-alpha-D-ribose 1-diphosphate  (cytosol)
   Genes: WP_043468481.1

2. ATP phosphoribosyltransferase, EC 2.4.2.17
   ATP + 5-Phospho-alpha-D-ribose 1-diphosphate → Diphosphate + 1-(5-Phosphoribosyl)-ATP  (cytosol)
   Genes: WP_006617041.1

3. Phosphoribosyl-ATP pyrophosphatase, EC 3.6.1.31
   H2O + 1-(5-Phosphoribosyl)-ATP → H+ + Diphosphate + 1-(5-Phosphoribosyl)-AMP  (cytosol)
   Genes: WP_081471178.1

4. Phosphoribosyl-AMP cyclohydrolase, EC 3.5.4.19
   H2O + 1-(5-Phosphoribosyl)-AMP → 1-(5-Phosphoribosyl)-5-[(5-phosphoribosylamino)methylideneamino]imidazole-4-carboxamide  (cytosol)
   Genes: WP_006618269.1 or WP_081471178.1

5. 1-(5-phosphoribosyl)-5-[(5-phosphoribosylamino)methylideneamino)imidazole-4-carboxamide isomerase, EC 5.3.1.16
   1-(5-Phosphoribosyl)-5-[(5-phosphoribosylamino)methylideneamino]imidazole-4-carboxamide ⇌ 5-[(5-phospho-1-deoxyribulos-1-ylamino)methylideneamino]-1-(5-phosphoribosyl)imidazole-4-carboxamide  (cytosol)
   Genes: WP_014276498.1

6. Imidazole-glycerol-3-phosphate synthase, EC 4.1.3.-
   L-Glutamine + 5-[(5-phospho-1-deoxyribulos-1-ylamino)methylideneamino]-1-(5-phosphoribosyl)imidazole-4-carboxamide → 5-Amino-1-(5-Phospho-D-ribosyl)imidazole-4-carboxamide + D-erythro-1-(Imidazol-4-yl)glycerol 3-phosphate + L-Glutamate + H+  (cytosol)
   Genes: WP_006616338.1 or WP_006617637.1

7. Imidazoleglycerol-phosphate dehydratase, EC 4.2.1.19
   D-erythro-1-(Imidazol-4-yl)glycerol 3-phosphate → H2O + 3-(Imidazol-4-yl)-2-oxopropyl phosphate  (cytosol)
   Genes: WP_006617542.1

8. Histidinol-phosphate transaminase, EC 2.6.1.9
   L-Glutamate + 3-(Imidazol-4-yl)-2-oxopropyl phosphate → 2-Oxoglutarate + L-Histidinol phosphate  (cytosol)

9. Histidinol-phosphatase, EC 3.1.3.15
   H2O + L-Histidinol phosphate → L-Histidinol + Phosphate  (cytosol)

10. Histidinol dehydrogenase, EC 1.1.1.23
   H2O + L-Histidinol + 2 NAD+ → 3 H+ + L-Histidine + 2 NADH  (cytosol)
   Genes: WP_006618611.1

Genes: WP_006617041.1, WP_006618611.1, WP_006616338.1, WP_006617637.1, WP_006617542.1, WP_006618269.1, WP_081471178.1, WP_014276498.1, WP_043468481.1